A KEGG organism pathway
Organism: Streptomyces nigra (Prokaryotes > Bacteria > Actinomycetota > Streptomyces)
Projected from a reference pathway through KEGG orthologs, so not all of it need apply to this organism.
Only part of this genome's gene assignments is listed here.

Reactions
- Isopenicillin N <=> Penicillin N (R04147, EC 5.1.1.17). Catalysed by isopenicillin-N epimerase: DC008_32885.
- Cephalosporin C => Deacetylcephalosporin C. Cephalosporin C + H2O <=> Deacetylcephalosporin C + Acetate (R03062, EC 3.1.1.41). Catalysed by cephalosporin-C deacetylase: DC008_02965.
- Penicillin => 6-Aminopenicillanate. Penicillin + H2O <=> Carboxylate + 6-Aminopenicillanate (R02170, EC 3.5.1.11). Catalysed by penicillin G amidase: DC008_14480, DC008_16615.
- Penicillin => Penicilloic acid. Penicillin + H2O <=> Penicilloic acid (R06363, EC 3.5.2.6). Catalysed by beta-lactamase class A: DC008_10785.

Name of this pathway: Penicillin and cephalosporin biosynthesis - Streptomyces nigra
KEGG pathway snz00311
Class: Metabolism > Biosynthesis of other secondary metabolites
